# Cell cycle organisation > organelle division > plastid division > peptidoglycan system > GlcNAc:UDP-N-acetylmuramic acid pentapeptide-PP-undecaprenol formation > enzyme MraY

Organism: Chenopodium quinoa
Source: MapMan bin assignment (PLAZA 5.0)

Genes assigned to this bin (3):
- AUR62027517
- AUR62030212
- AUR62030211

Identifier: 13.6.1.8.3.1
Parent bin: Cell cycle organisation > organelle division > plastid division > peptidoglycan system > GlcNAc:UDP-N-acetylmuramic acid pentapeptide-PP-undecaprenol formation
